Lipoate biosynthesis in Pelistega ratti NLN63

Genome GCF_009833965.1 (Betaproteobacteria); 2 of 3 orthologous groups present.

- LipA, Lipoate synthase (COG0320; EC 2.8.1.8): F9B76_RS06600 (WP_159991398.1, 327 aa)
  [[Fe-S] cluster scaffold protein carrying a second [4Fe-4S](2+) cluster] + N(6)-octanoyl-L-lysyl-[protein] + 2 oxidized [2Fe-2S]-[ferredoxin] + 2 S-adenosyl-L-methionine + 4 H(+) = [[Fe-S] cluster scaffold protein] + N(6)-[(R)-dihydrolipoyl]-L-lysyl-[protein] + 4 Fe(3+) + 2 hydrogen sulfide + 2 5'-deoxyadenosine + 2 L-methionine + 2 reduced [2Fe-2S]-[ferredoxin]
- LipB, Lipoate-protein ligase B (COG0321; EC 2.3.1.181): F9B76_RS07500 (WP_159991557.1, 213 aa)
  octanoyl-[ACP] + L-lysyl-[protein] = N(6)-octanoyl-L-lysyl-[protein] + holo-[ACP] + H(+)
Not found in this genome: LplA (COG0095)
